Lipid metabolism > fatty acid biosynthesis > citrate shuttle > ATP-dependent citrate lyase heterodimer
Lupinus albus, MapMan bin assignment (PLAZA 5.0)

Identifier: 5.1.1.2
Parent bin: Lipid metabolism > fatty acid biosynthesis > citrate shuttle
Child terms with annotated genes: Lipid metabolism > fatty acid biosynthesis > citrate shuttle > ATP-dependent citrate lyase heterodimer > alpha chain (5); Lipid metabolism > fatty acid biosynthesis > citrate shuttle > ATP-dependent citrate lyase heterodimer > beta chain (3)

Lipid metabolism > fatty acid biosynthesis > citrate shuttle > ATP-dependent citrate lyase heterodimer > alpha chain (5):
Lalb_Chr16g0382131 Lalb_Chr05g0216721 Lalb_Chr09g0326271 Lalb_Chr18g0046171 Lalb_Chr20g0108311

Lipid metabolism > fatty acid biosynthesis > citrate shuttle > ATP-dependent citrate lyase heterodimer > beta chain (3):
- Lalb_Chr15g0089171
- Lalb_Chr18g0058681
- Lalb_Chr20g0120851
